Organism: Lonicera japonica
Source: MapMan bin assignment (PLAZA 5.0)

Genes assigned to this bin (4):
Lj4A114T78, Lju41C9T1, Lj5A107G96, Lj1A1082T64

MapMan bin: Multi-process regulation > SnRK1-kinase regulatory system > SnRK1 protein kinase complex > catalytic subunit alpha
Identifier: 27.3.1.1
Parent bin: Multi-process regulation > SnRK1-kinase regulatory system > SnRK1 protein kinase complex
